Organism: Cardamine hirsuta
Source: MapMan bin assignment (PLAZA 5.0)

Genes assigned to this bin (3):
- CARHR040170
- CARHR189180
- CARHR253090

MapMan bin: Protein biosynthesis > aminoacyl-tRNA synthetase activities > leucine-tRNA ligase
Identifier: 17.2.12
Parent bin: Protein biosynthesis > aminoacyl-tRNA synthetase activities
